Glycine, serine and threonine metabolism - Sphingobacterium multivorum
KEGG pathway smui00260
Organism: Sphingobacterium multivorum (Prokaryotes > Bacteria > Bacteroidota > Sphingobacterium)
Derived from the reference map by orthology, which does not show that the pathway is active here.
Class: Metabolism > Amino acid metabolism

Serine is derived from 3-phospho-D-glycerate, an intermediate of glycolysis, and glycine is derived from serine. Threonine is an essential amino acid, which animals cannot synthesize. In bacteria and plants, threonine is derived from aspartate.

## Threonine biosynthesis, aspartate => homoserine => threonine (module M00018, complete in this genome)
1. L-Aspartate => 4-Phospho-L-aspartate. ATP + L-Aspartate <=> ADP + 4-Phospho-L-aspartate (R00480, EC 2.7.2.4). Catalysed by aspartate kinase: I6J00_00390, I6J00_03430; bifunctional aspartokinase / homoserine dehydrogenase 1: thrA (I6J00_13000).
2. 4-Phospho-L-aspartate => L-Aspartate 4-semialdehyde. L-Aspartate 4-semialdehyde + Orthophosphate + NADP+ <=> 4-Phospho-L-aspartate + NADPH + H+ (R02291, EC 1.2.1.11). Catalysed by aspartate-semialdehyde dehydrogenase: I6J00_15295.
3. L-Aspartate 4-semialdehyde <=> L-Homoserine. L-Homoserine + NAD+ <=> L-Aspartate 4-semialdehyde + NADH + H+ (R01773, EC 1.1.1.3). Catalysed by homoserine dehydrogenase: I6J00_06775; bifunctional aspartokinase / homoserine dehydrogenase 1: thrA. Alternatively: L-Homoserine + NADP+ <=> L-Aspartate 4-semialdehyde + NADPH + H+ (R01775, EC 1.1.1.3). Catalysed by homoserine dehydrogenase: I6J00_06775; bifunctional aspartokinase / homoserine dehydrogenase 1: thrA.
4. L-Homoserine => O-Phospho-L-homoserine. ATP + L-Homoserine <=> ADP + O-Phospho-L-homoserine (R01771, EC 2.7.1.39). Catalysed by homoserine kinase: I6J00_12995.
5. O-Phospho-L-homoserine => L-Threonine. O-Phospho-L-homoserine + H2O <=> L-Threonine + Orthophosphate (R01466, EC 4.2.3.1). Catalysed by threonine synthase: thrC (I6J00_12990).

## Glycine cleavage system (module M00621, complete in this genome)
1. Glycine + Lipoylprotein <=> [Protein]-S8-aminomethyldihydrolipoyllysine + CO2 (R03425, EC 1.4.4.2). Catalysed by glycine cleavage system P protein (glycine dehydrogenase): gcvP (I6J00_17175).
2. [Protein]-S8-aminomethyldihydrolipoyllysine + Tetrahydrofolate <=> Dihydrolipoylprotein + 5,10-Methylenetetrahydrofolate + Ammonia (R04125, EC 2.1.2.10). Catalysed by glycine cleavage system T protein (aminomethyltransferase): gcvT (I6J00_17075).
3. Dihydrolipoylprotein => Lipoylprotein. Dihydrolipoylprotein + NAD+ <=> Lipoylprotein + NADH + H+ (R03815, EC 1.8.1.4). Catalysed by dihydrolipoyl dehydrogenase: lpdA (I6J00_10910), lpdA (I6J00_20885), lpdA (I6J00_20900).
4. From the substrate of step 2: Glycine + Tetrahydrofolate => Ammonia + 5,10-Methylenetetrahydrofolate. Glycine + Tetrahydrofolate + NAD+ <=> 5,10-Methylenetetrahydrofolate + Ammonia + CO2 + NADH + H+ (R01221, EC 1.4.1.27). Catalysed by glycine cleavage system P protein (glycine dehydrogenase): gcvP; dihydrolipoyl dehydrogenase: lpdA; glycine cleavage system T protein (aminomethyltransferase): gcvT; glycine cleavage system H protein: gcvH (I6J00_16805).

## Serine biosynthesis, glycerate-3P => serine (module M00020, partly present)
1. 3-Phospho-D-glycerate <=> 3-Phosphonooxypyruvate. 3-Phospho-D-glycerate + NAD+ <=> 3-Phosphonooxypyruvate + NADH + H+ (R01513, EC 1.1.1.95). Catalysed by D-3-phosphoglycerate dehydrogenase / 2-oxoglutarate reductase: I6J00_00385, I6J00_13890, I6J00_15230, I6J00_16145.
2. 3-Phosphonooxypyruvate <=> O-Phospho-L-serine. O-Phospho-L-serine + 2-Oxoglutarate <=> 3-Phosphonooxypyruvate + L-Glutamate (R04173, EC 2.6.1.52). Catalysed by phosphoserine aminotransferase: serC (I6J00_00380).
3. O-Phospho-L-serine => L-Serine. Reaction R00582. No gene is listed for this step.

## Further reactions
- Glycine <=> L-Serine. 5,10-Methylenetetrahydrofolate + Glycine + H2O <=> Tetrahydrofolate + L-Serine (R00945, EC 2.1.2.1). Catalysed by glycine hydroxymethyltransferase: I6J00_21115.
- L-Serine => Pyruvate. L-Serine <=> Pyruvate + Ammonia (R00220, EC 4.3.1.17, 4.3.1.19). Catalysed by L-serine dehydratase: I6J00_15135; threonine dehydratase: ilvA (I6J00_14265).
- L-Cystathionine <=> L-Cysteine. L-Cystathionine + H2O <=> L-Cysteine + Ammonia + 2-Oxobutanoate (R01001, EC 4.4.1.1). Catalysed by cystathionine gamma-lyase: I6J00_15245.
- L-Threonine <=> Glycine. L-Threonine <=> Glycine + Acetaldehyde (R00751, EC 4.1.2.48). Catalysed by threonine aldolase: I6J00_04210.
- Glycine <=> L-2-Amino-3-oxobutanoic acid. Acetyl-CoA + Glycine <=> CoA + L-2-Amino-3-oxobutanoic acid (R00371, EC 2.3.1.29). Catalysed by glycine C-acetyltransferase: kbl (I6J00_17710).
- Glycine <=> L-Allothreonine. L-Allothreonine <=> Glycine + Acetaldehyde (R06171, EC 4.1.2.48). Catalysed by threonine aldolase: I6J00_04210.
- L-Allothreonine => L-2-Amino-3-oxobutanoic acid. L-Allothreonine + NADP+ <=> L-2-Amino-3-oxobutanoic acid + NADPH + H+ (R10851, EC 1.1.1.381). Catalysed by 3-hydroxy acid dehydrogenase / malonic semialdehyde reductase: I6J00_07580.
- L-Threonine => 2-Oxobutanoate. L-Threonine <=> 2-Oxobutanoate + Ammonia (R00996, EC 4.3.1.19). Catalysed by threonine dehydratase: ilvA.
- L-Serine => Phosphatidylserine. CDP-diacylglycerol + L-Serine <=> CMP + Phosphatidylserine (R01800, EC 2.7.8.8). Catalysed by CDP-diacylglycerol---serine O-phosphatidyltransferase: pssA (I6J00_25135).
- L-Serine => L-Tryptophan. L-Serine + Indoleglycerol phosphate <=> L-Tryptophan + D-Glyceraldehyde 3-phosphate + H2O (R02722, EC 4.2.1.20). Catalysed by tryptophan synthase alpha chain: I6J00_20955; tryptophan synthase beta chain: trpB (I6J00_05685), trpB (I6J00_20960).
- D-Glycerate <=> Hydroxypyruvate. D-Glycerate + NAD+ <=> Hydroxypyruvate + NADH + H+ (R01388, EC 1.1.1.81). Catalysed by glyoxylate/hydroxypyruvate reductase: I6J00_10670.
- D-Glycerate <=> Hydroxypyruvate. D-Glycerate + NADP+ <=> Hydroxypyruvate + NADPH + H+ (R01392, EC 1.1.1.79, 1.1.1.81). Catalysed by glyoxylate/hydroxypyruvate reductase: I6J00_10670.
- 2-Phospho-D-glycerate <=> 3-Phospho-D-glycerate (R01518, EC 5.4.2.11, 5.4.2.12). Catalysed by 2,3-bisphosphoglycerate-dependent phosphoglycerate mutase: I6J00_21745; 2,3-bisphosphoglycerate-independent phosphoglycerate mutase: I6J00_11235.

## Compounds on the reference map, across all species
CO2; Ammonia; Pyruvate; Glycine; Glyoxylate; L-Aspartate; L-Serine; L-Tryptophan; L-Cysteine; Tetrahydrofolate; 2-Oxobutanoate; Choline; 5,10-Methylenetetrahydrofolate; Hydroxypyruvate; L-Threonine; 3-Phospho-D-glycerate; Sarcosine; D-Glycerate; L-Homoserine; Creatine; 5-Aminolevulinate; L-Aspartate 4-semialdehyde; Methylglyoxal; Betaine aldehyde; Guanidinoacetate; 2-Phospho-D-glycerate; Betaine; D-Serine; 1,3-Diaminopropane; O-Phospho-L-serine; N,N-Dimethylglycine; O-Phospho-L-homoserine; [Protein]-S8-aminomethyldihydrolipoyllysine; Aminoacetone; Lipoylprotein; L-Cystathionine; Phosphatidylserine; Dihydrolipoylprotein; 4-Phospho-L-aspartate; (R)-1-Aminopropan-2-ol; 3-Phosphonooxypyruvate; L-2,4-Diaminobutanoate; L-2-Amino-3-oxobutanoic acid; L-Allothreonine; Ectoine; N(gamma)-Acetyldiaminobutyrate; 5-Hydroxyectoine; N(alpha)-Acetyl-L-2,4-diaminobutyrate

## Modules complete in this genome
- Threonine biosynthesis, aspartate => homoserine => threonine (M00018)
- Glycine cleavage system (M00621)

## Related pathways
- Glycolysis / Gluconeogenesis; Citrate cycle (TCA cycle); Purine metabolism; Alanine, aspartate and glutamate metabolism; Cysteine and methionine metabolism; Valine, leucine and isoleucine biosynthesis; Lysine biosynthesis; Arginine and proline metabolism; Cyanoamino acid metabolism; D-Amino acid metabolism; Glycerophospholipid metabolism; Sphingolipid metabolism; Pyruvate metabolism; Glyoxylate and dicarboxylate metabolism; Propanoate metabolism; Methane metabolism; Porphyrin metabolism; Sulfur metabolism
